Clusters of the STRING functional association network
Organism: Pseudomonas fragi

Ribosome: rpmH, rpmB, rpmG, rpsU, rplK, rplA, rplJ, rplL, fusA, rplC, rplW, rplB, rplV, rplP, rpmC, rplN, rplX, rplE, rplF, rplR, rpmD, rplO, rpmJ, rplQ, rplU, rpmA, rpsT, rplM, rpsI, rpmF, rplT, rpmI, rplS, rpsP, rplY, rplI, rpsR, rpsF, rpmE
Mixed, incl. Isoprenoid biosynthetic process, and Exodeoxyribonuclease VII complex: fdhA, dxs, ARQ73231.1, xseB, ARQ73365.1, ARQ73366.1, mviN, ARQ73373.1, lspA, ARQ73376.1, ispH, ispG, xseA, pcm, surE, truD, ispF, fghA, ARQ75896.1, ispD, ispE
Isoprenoid biosynthetic process, and Exodeoxyribonuclease VII complex: dxs, ARQ73231.1, xseB, ARQ73365.1, ARQ73366.1, ispH, ispG, xseA, ispF, ispD, ispE
